Pathway: Nitrogen metabolism - Brasilonema sennae
KEGG pathway bsen00910
Organism: Brasilonema sennae (Prokaryotes > Bacteria > Cyanobacteriota > Brasilonema)
Genes are placed on KEGG's reference pathway by orthology. The organism may not use every step.
Only part of this genome's gene assignments is listed here.
Class: Metabolism > Energy metabolism

[Reactions]
Nitrogen => Ammonia. 16 ATP + Nitrogen + 8 Reduced ferredoxin + 8 H+ + 16 H2O <=> 16 Orthophosphate + 16 ADP + 8 Oxidized ferredoxin + 2 Ammonia + Hydrogen (R05185, EC 1.18.6.1). Catalysed by nitrogenase molybdenum-iron protein alpha chain: nifD (DP114_11220); nitrogenase iron protein NifH: nifH (DP114_11225), nifH (DP114_21660).
Ammonia => L-Glutamine. ATP + L-Glutamate + Ammonia <=> ADP + Orthophosphate + L-Glutamine (R00253, EC 6.3.1.2). Catalysed by glutamine synthetase: glnA (DP114_25980).
CO2 => HCO3-. HCO3- + H+ <=> CO2 + H2O (R10092, EC 4.2.1.1). Catalysed by carbonic anhydrase: DP114_13880, DP114_21935.
HCO3- + Cyanate => Carbamate. Cyanate + H+ + HCO3- <=> CO2 + Carbamate (R03546, EC 4.2.1.104). Catalysed by cyanate lyase: cynS (DP114_03630).

[Other genes on the map]
ntrB (DP114_14780): nitrate/nitrite transport system permease protein [K15577]
